Clusters of the STRING functional association network
Organism: Bos taurus

Cell proliferation in midbrain, and Wnt receptor activity: FZD1, LRP5, WNT2B, WNT10B, WNT1, SFRP1, WNT3A, FZD2, FZD3, WNT4
Mixed, incl. Preribosome, large subunit precursor, and GTP binding domain: GRWD1, RSL24D1, NIP7, NSA2, GNL2, SDAD1, DDX55, PES1, RPF1, WDR74, BOP1, RRP15, SURF6, MRTO4, P2RY11, RSL1D1, NOP2, GTPBP4, WDR12, NOC2L, RRS1, RRP1B, FTSJ3, EBNA1BP2, NSUN6, NIFK, RRP1, NOP53, DDX18, MAK16, F1MSX0_BOVIN, BRIX1, ENSBTAP00000066079, GNL3, NOC3L, ENSBTAP00000071182, PPAN, GNL3L, RPF2
Positive regulation of dermatome development, and Autocrine signaling: FZD1, LRP5, WNT1, WNT3A, FZD2
Mixed, incl. Chemorepulsion of dopaminergic neuron axon, and Tyrosine-protein kinase, receptor ROR: WNT5A, FZD5, ROR2, RYK, WNT5B, FZD8
Frizzled/secreted frizzled-related protein, and Wnt-8 protein: WNT7A, WNT16, FZD10, WNT8B, SFRP4, SFRP5
Preribosome, large subunit precursor, and GTP binding domain: RSL24D1, NIP7, NSA2, GNL2, SDAD1, PES1, RPF1, WDR74, BOP1, MRTO4, RSL1D1, NOP2, GTPBP4, WDR12, NOC2L, RRS1, FTSJ3, EBNA1BP2, NIFK, RRP1, NOP53, DDX18, MAK16, BRIX1, ENSBTAP00000066079, GNL3, NOC3L, GNL3L, RPF2
Wnt, and Cell proliferation involved in mesonephros development: WNT10A, WNT6, GPC3, NOTUM, WNT9A, WNT7B
Mixed, incl. Dickkopf, N-terminal cysteine-rich, and DAN domain: DKK4, DKK2, KREMEN1, LRP6, DKK1, SOST
Preribosome, large subunit precursor, and Brix domain: RSL24D1, NIP7, NSA2, PES1, RPF1, WDR74, BOP1, MRTO4, RSL1D1, WDR12, NOC2L, RRS1, EBNA1BP2, NIFK, MAK16, BRIX1, RPF2
R-spondin, Fu-CRD domain, and ZNRF-3, ectodomain: LGR6, RSPO3, LGR5, RSPO2, RNF43, RSPO4, LGR4, RSPO1, ZNRF3, LRTM1
ZNRF-3, ectodomain, and R-spondin, Fu-CRD domain: LGR5, RSPO2, RNF43, RSPO1, ZNRF3
Preribosome, large subunit precursor, and Ribosomal protein L1p/L10e family: PES1, RPF1, WDR74, BOP1, MRTO4, RSL1D1, WDR12, NOC2L, EBNA1BP2, NIFK, MAK16, BRIX1
Mixed, incl. Dishevelled family, and Vang-like protein: CELSR1, DVL1, NKD1, DVL3, NKD2, VANGL2, DVL2, DAAM2, DAAM1, PRICKLE2, PRICKLE1, VANGL1
Vang-like protein, and Neural plate elongation: DVL1, VANGL2, DVL2, PRICKLE2, PRICKLE1, VANGL1
PeBoW complex, and 60S ribosomal protein L10P, insertion domain: PES1, BOP1, MRTO4, WDR12, NOC2L, EBNA1BP2
Beta-catenin phosphorylation cascade, and Axin-like: FRAT1, AMER1, CTNNB1, CSNK1B, AXIN2, LOC613515, GSK3B, FRAT2, CSNK1A1, APC, GSK3A, LEF1, AXIN1, LOC100138998
Beta-catenin destruction complex, and Trachea gland development: CTNNB1, AXIN2, GSK3B, APC, LEF1, AXIN1, LOC100138998
Mixed, incl. Norrin signaling pathway, and Lysophospholipid transport: RECK, NDP, MFSD2A, PDCD4, FZD4, TSPAN12
Mixed, incl. Repression of WNT target genes, and B Cell Lymphoma 9: TCF7, CTBP2, KLF8, PYGO1, TCF7L1, NLK, HDGFL1, G3MZH1_BOVIN, TLE2, MECOM, TLE4, CTBP1, TLE1, BCL9, TCF7L2, BCL9L
beta-catenin-TCF complex, and Groucho/TLE N-terminal Q-rich domain: TCF7, PYGO1, TLE2, TLE4, TLE1, BCL9, BCL9L
C-terminal binding protein, and Negative regulation of JNK cascade: CTBP2, KLF8, G3MZH1_BOVIN, MECOM, CTBP1
Mixed, incl. Notch signaling pathway, and UDP-xylosyltransferase activity: ITCH, BACE2, HEY2, ADAM17, HES5, RBPJ, ECE2, JAG1, POGLUT1, HEYL, POGLUT2, MMEL1, DLL4, DLL3, RTN4, RBPJL, NOTCH1, XXYLT1, HES4, MFNG, HEY1, DTX1, PSENEN, NUMBL, IDE, LNX1, NKX1-2, HES3, BACE1, PSEN1, GXYLT1, NOTCH4, POFUT2, MAML2, NUMB, LFNG, NOTCH3, MAML3, NRARP, ECE2-2, APLP2, ADAM10, RFNG, PSEN2, APH1B, APP, ADAM9, DLL1, JAG2, NCSTN, MAML1, ECE1, APH1A, TLE5, GSAP, GXYLT2, NOTCH2, POFUT1
Notch signaling pathway, and UDP-xylosyltransferase activity: ITCH, HEY2, HES5, RBPJ, JAG1, POGLUT1, HEYL, POGLUT2, DLL4, DLL3, RBPJL, NOTCH1, XXYLT1, HES4, MFNG, HEY1, DTX1, NUMBL, LNX1, HES3, GXYLT1, NOTCH4, POFUT2, MAML2, NUMB, LFNG, NOTCH3, MAML3, NRARP, RFNG, DLL1, JAG2, MAML1, TLE5, GXYLT2, NOTCH2, POFUT1
Notch signaling pathway, and Regulation of Notch signaling pathway involved in somitogenesis: ITCH, HEY2, HES5, RBPJ, JAG1, HEYL, DLL4, DLL3, RBPJL, NOTCH1, HEY1, DTX1, NUMBL, LNX1, NOTCH4, MAML2, NUMB, LFNG, NOTCH3, MAML3, NRARP, DLL1, JAG2, MAML1, NOTCH2
Notch signaling pathway: HEY2, RBPJ, JAG1, HEYL, DLL4, DLL3, RBPJL, NOTCH1, HEY1, DTX1, NOTCH4, MAML2, NOTCH3, MAML3, NRARP, JAG2, MAML1, NOTCH2
Positive regulation of transcription of Notch receptor target, and NOTCH signalling plays a fundamental role during a great number of developmental processes in multicellular animals (PMID:10221902, 11112321). NOD and NODP represent a region present in many NOTCH proteins and NOTCH homologs in multiple species such ...: RBPJ, JAG1, DLL4, DLL3, RBPJL, NOTCH1, NOTCH4, MAML2, NOTCH3, MAML3, JAG2, MAML1, NOTCH2
Mastermind-like 1-3, and RBP-Jkappa, IPT domain: RBPJ, RBPJL, MAML2, MAML3, MAML1
Fucose metabolism, and Fringe: POGLUT1, XXYLT1, MFNG, POFUT2, RFNG, POFUT1
Mixed, incl. Amyloid-beta metabolic process, and Peptidase M13: BACE2, ADAM17, ECE2, MMEL1, RTN4, PSENEN, IDE, NKX1-2, BACE1, PSEN1, ECE2-2, APLP2, ADAM10, PSEN2, APH1B, APP, ADAM9, NCSTN, ECE1, APH1A, GSAP
Amyloid-beta metabolic process, and ADAM10/ADAM17 catalytic domain: BACE2, ADAM17, MMEL1, RTN4, PSENEN, IDE, BACE1, PSEN1, APLP2, ADAM10, PSEN2, APH1B, APP, NCSTN, APH1A
Amyloid-beta formation, and Insulin catabolic process: MMEL1, PSENEN, IDE, BACE1, PSEN1, PSEN2, APH1B, APP, NCSTN, APH1A
Gamma-secretase complex: PSENEN, PSEN1, PSEN2, NCSTN, APH1A
Mixed, incl. Biomineral tissue development, and Regulation of enamel mineralization: PHEX, IBSP, PTH2, FAM20A, SNX10, NUCB1, CYP24A1, AMTN, SERPINB13, SP7, PTHLH, SLC24A4, MEPE, ENAM, AMELX, GALNT3, FAM20B, MMP20, CLCN7, CYP27B1, DLX5, DMP1, KLK4, CTSK, OCSTAMP, ODAM, TUFT1, BGLAP, AMBN, PTH2R, WDR72, FJX1, PTH, GASK1B, DCSTAMP, VDR, SLC34A3, OSTM1, SPARC, FAM20C, ODAPH, FAM83H, CALU, GASK1A, SLC34A2, CYP2R1, PTH1R
Mixed, incl. Vitamin D metabolism, and Biomineralization: PHEX, IBSP, PTH2, SNX10, CYP24A1, SERPINB13, SP7, PTHLH, MEPE, GALNT3, CLCN7, CYP27B1, DLX5, DMP1, CTSK, OCSTAMP, BGLAP, PTH2R, PTH, DCSTAMP, VDR, SLC34A3, OSTM1, SPARC, SLC34A2, CYP2R1, PTH1R
Mixed, incl. Vitamin D metabolism, and Biomineralization: PHEX, IBSP, PTH2, CYP24A1, SP7, PTHLH, MEPE, GALNT3, CYP27B1, DLX5, DMP1, BGLAP, PTH2R, PTH, VDR, SLC34A3, SPARC, SLC34A2, CYP2R1, PTH1R
Mixed, incl. Osteoblast signaling, and Cementum mineralization: PHEX, IBSP, PTH2, SP7, PTHLH, MEPE, GALNT3, DLX5, DMP1, BGLAP, PTH2R, PTH, SPARC, PTH1R
Mixed, incl. Cementum mineralization, and Osteocalcin/matrix Gla protein: IBSP, SP7, DLX5, BGLAP, SPARC
Parathyroid hormone receptor activity, and Parathyroid hormone/parathyroid hormone-related protein: PTH2, PTHLH, PTH2R, PTH, PTH1R
Vitamins, and Na+/Pi-cotransporter: CYP24A1, CYP27B1, VDR, SLC34A3, SLC34A2, CYP2R1
Mixed, incl. DC-STAMP-like protein, and RUNX1 regulates transcription of genes involved in differentiation of keratinocytes: SNX10, SERPINB13, CLCN7, CTSK, OCSTAMP, DCSTAMP, OSTM1
